DTTP biosynthesis in Hanstruepera neustonica

Class: Pyrimidine metabolism. Proteins placed by automatic annotation (unreviewed entries).

Member: thymidylate synthase (EC 2.1.1.45). Genes: thyA (C1T31_06355, A0A2K1E101)
  dUMP + (6R)-5,10-methylene-5,6,7,8-tetrahydrofolate = 7,8-dihydrofolate + dTMP [RHEA:12104]
